1217713.3 (emmamglass/ProbioticsAndWomensHealth): Valine, leucine and isoleucine biosynthesis
Organism: Acinetobacter proteolyticus
18 reactions and 16 genes.
The model file names no subsystems; reactions are grouped by the subsystem or pathway that their identifiers have in BiGG, VMH, KEGG or MetaCyc, so a group may be only a fragment of its pathway.
The model names genes by KEGG entries, such as ads:FPL17_11500. These are probably homologs, not this organism's own genes.

1. (R)-2,3-Dihydroxy-3-methylbutanoate:NADP+ oxidoreductase (rxn31783_c), EC 1.1.1.86
   NADP + 2,3-Dihydroxy-isovalerate <=> NADPH + H+ + 2-Oxo-3-hydroxyisovalerate  (cytosol)
   Genes: ads:FPL17_11500

2. (S)-2-Acetolactate methylmutase (rxn32500_c), EC 1.1.1.86, 5.4.99.3
   (2S)-2-hydroxy-2-methyl-3-oxobutanoate <=> 2-Oxo-3-hydroxyisovalerate  (cytosol)
   Genes: ads:FPL17_11500

3. (R)-2,3-Dihydroxy-3-methylpentanoate:NADP+ oxidoreductase (rxn31982_c), EC 1.1.1.86
   2,3-Dihydroxy-3-methylvalerate + NADP <=> NADPH + H+ + (R)-3-Hydroxy-3-methyl-2-oxopentanoate  (cytosol)
   Genes: ads:FPL17_11500

4. (S)-2-Aceto-2-hydroxybutanoate:NADP+ oxidoreductase (isomerizing) (rxn32798_c), EC 1.1.1.86, 5.4.99.3
   2-Aceto-2-hydroxybutanoate <=> (R)-3-Hydroxy-3-methyl-2-oxopentanoate  (cytosol)
   Genes: ads:FPL17_11500

5. (2R,3S)-3-isopropylmalate:NAD+ oxidoreductase (rxn37956_c), EC 1.1.1.85
   3-Isopropylmalate + NAD <=> 2-isopropyl-3-oxosuccinate + NADH + H+  (cytosol)
   Genes: ajn:BVL33_15285

6. (S)-2-acetolactate pyruvate-lyase (carboxylating) (rxn30334_c), EC 2.2.1.6, 4.1.3.18
   2 Pyruvate + H+ => CO2 + (2S)-2-hydroxy-2-methyl-3-oxobutanoate  (cytosol)
   Genes: ads:FPL17_11510 or ahl:AHTJS_13815 or ads:FPL17_02595

7. (R)-2,3-Dihydroxy-3-methylbutanoate:NADP+ oxidoreductase (isomerizing) (rxn35351_c), EC 1.1.1.86
   (2S)-2-hydroxy-2-methyl-3-oxobutanoate + NADPH + H+ <=> (2R)-2,3-dihydroxy-3-methylbutanoate + NADP  (cytosol)
   Genes: ads:FPL17_11500

8. (R)-2,3-Dihydroxy-3-methylbutanoate hydro-lyase (rxn35527_c), EC 4.2.1.9
   (2R)-2,3-dihydroxy-3-methylbutanoate => H2O + 3-Methyl-2-oxobutanoate  (cytosol)
   Genes: ads:FPL17_14530

9. 2-Isopropylmalate Synthase (rxn30151_c), EC 2.3.3.13, 4.1.3.12
   H2O + Acetyl-CoA + 3-Methyl-2-oxobutanoate => 2-Isopropylmalate + CoA + H+  (cytosol)
   Genes: rho:RHOM_13905 or ads:FPL17_16850 or puf:UFO1_2312 or csci:HDCHBGLK_03218 or rto:RTO_21930

10. Isopropylmalate Isomerase (rxn27543_c), EC 4.2.1.33
   2-Isopropylmalate <=> H2O + 2-Isopropylmaleate  (cytosol)
   Genes: ads:FPL17_12085 or ads:FPL17_12090

11. Isopropylmalate Isomerase (rxn33015_c), EC 4.2.1.33
   3-Isopropylmalate <=> 2-Isopropylmaleate + H2O  (cytosol)
   Genes: ads:FPL17_12085 or ads:FPL17_12090

12. Valine--Pyruvate Aminotransferase (rxn29946_c), EC 2.6.1.66
   Pyruvate + L-Valine <=> L-Alanine + 3-Methyl-2-oxobutanoate  (cytosol)
   Genes: lhk:LHK_02491 or ads:FPL17_07145

13. (R)-2-Methylmalate Hydro-Lyase (rxn32196_c), EC 4.2.1.35
   D-Citramalate <=> H2O + Citraconate  (cytosol)
   Genes: ads:FPL17_12085 or ads:FPL17_12090

14. 2-methylmaleate hydratase (rxn33387_c)
   Citraconate + H2O <=> D-erythro-3-Methylmalate  (cytosol)
   Genes: ads:FPL17_12085 or ads:FPL17_12090

15. (2R,3S)-3-methylmalate:NAD+ oxidoreductase (rxn32091_c), EC 1.1.1.85
   D-erythro-3-Methylmalate + NAD => NADH + CO2 + 2-Oxobutyrate  (cytosol)
   Genes: ajn:BVL33_15285

16. Acetolactate Synthase (rxn27667_c), EC 2.2.1.6
   Pyruvate + H+ + 2-Oxobutyrate <=> CO2 + 2-Aceto-2-hydroxybutanoate  (cytosol)
   Genes: ads:FPL17_11510 or ahl:AHTJS_13815 or ads:FPL17_02595

17. Dihydroxy-Acid Dehydratase (rxn27818_c), EC 4.2.1.9
   2,3-Dihydroxy-3-methylvalerate => H2O + 3MOP  (cytosol)
   Genes: ads:FPL17_14530

18. L-Isoleucine:NAD+ oxidoreductase(deaminating) (rxn01573_c), EC 1.4.1.9
   L-Isoleucine + H2O + NAD <=> 3MOP + NADH + NH3 + H+  (cytosol)
   Genes: ase:ACPL_4325

Genes: ads:FPL17_11500, rho:RHOM_13905, ads:FPL17_16850, puf:UFO1_2312, csci:HDCHBGLK_03218, rto:RTO_21930, ajn:BVL33_15285, ads:FPL17_11510, ahl:AHTJS_13815, ads:FPL17_02595, ads:FPL17_12085, ads:FPL17_12090, lhk:LHK_02491, ads:FPL17_07145, ads:FPL17_14530, ase:ACPL_4325